Dimethylallyl diphosphate biosynthesis in Ignelater luminosus

Class: Isoprenoid biosynthesis. Proteins placed by automatic annotation (unreviewed entries).

Sub-pathway: dimethylallyl diphosphate from isopentenyl diphosphate
Step 1 of 1: isopentenyl-diphosphate Delta-isomerase (EC 5.3.3.2). Genes: ILUMI_12835 (A0A8K0CXR3)
  isopentenyl diphosphate = dimethylallyl diphosphate [RHEA:23284]
